Pathway: Integrated stress response (ISR) signaling pathway - Mannheimia varigena USDA-ARS-USMARC-1312
KEGG pathway mvg04156
Organism: Mannheimia varigena USDA-ARS-USMARC-1312 (Prokaryotes > Bacteria > other Gammaproteobacteria > Mannheimia)
The steps and any description are KEGG's general ones. This genome's genes are matched to them by orthology.
Class: Cellular Processes > Cell growth and death

Genes
* X874_19820: Chaperone protein htpG [K04079]
* X874_t170: tRNA-Met [K14230]
* X874_t180: tRNA-Met [K14230]
* X874_t210: tRNA-Met [K14230]
* X874_t520: tRNA-Met [K14230]
* X874_17670: Chaperone protein DnaK [K04043]
* X874_13580: 60 kDa chaperonin [K04077; EC 5.6.1.7]
